Heme O biosynthesis in Photobacterium aphoticum

Class: Porphyrin-containing compound metabolism. Proteins placed by automatic annotation (unreviewed entries).

Sub-pathway: heme O from protoheme
Step 1 of 1: heme o synthase (EC 2.5.1.141). Genes: cyoE (ABT58_07420, A0A0J1GQA3)
  heme b + (2E,6E)-farnesyl diphosphate + H2O = Fe(II)-heme o + diphosphate [RHEA:28070]
